MapMan bin: Protein modification > phosphorylation > protein serine/threonine phosphatase superfamily > PPP Fe-Zn-dependent phosphatase families > PP5-class phosphatase
Species: Triticum turgidum
Database: MapMan bin assignment (PLAZA 5.0)
Identifier: 18.4.25.1.4
Parent bin: Protein modification > phosphorylation > protein serine/threonine phosphatase superfamily > PPP Fe-Zn-dependent phosphatase families

Genes assigned to this bin (2):
- TRITD3Av1G050950
- TRITD3Bv1G057510
